MapMan bin: RNA biosynthesis > DNA-dependent RNA polymerase (Pol) complexes > Pol II catalytic components > subunit 1
Species: Davidia involucrata
Database: MapMan bin assignment (PLAZA 5.0)
Identifier: 15.1.2.1
Parent bin: RNA biosynthesis > DNA-dependent RNA polymerase (Pol) complexes > Pol II catalytic components

Genes assigned to this bin (3):
- Dinv31892
- Dinv40146
- Dinv39555
